Coenzyme F0 biosynthesis in Mycobacterium ulcerans Agy99

Class: Cofactor biosynthesis. Proteins placed by automatic annotation (unreviewed entries).

Member: 5-amino-6-(D-ribitylamino)uracil--L-tyrosine 4-hydroxyphenyl transferase (EC 2.5.1.147); 7,8-didemethyl-8-hydroxy-5-deazariboflavin synthase (EC 4.3.1.32). Genes: fbiC (MUL_1020, A0PMQ9)
  5-amino-6-(D-ribitylamino)uracil + L-tyrosine + S-adenosyl-L-methionine = 5-amino-5-(4-hydroxybenzyl)-6-(D-ribitylimino)-5,6-dihydrouracil + 2-iminoacetate + 5'-deoxyadenosine + L-methionine + H(+) [RHEA:55200]
  5-amino-5-(4-hydroxybenzyl)-6-(D-ribitylimino)-5,6-dihydrouracil + S-adenosyl-L-methionine = 7,8-didemethyl-8-hydroxy-5-deazariboflavin + 5'-deoxyadenosine + L-methionine + NH4(+) + H(+) [RHEA:55204]
